AGORA2 Lactobacillus animalis ERR2221327: Squalene and cholesterol synthesis
Organism: Lactobacillus animalis ERR2221327
5 reactions and 5 genes.
Reactions are grouped by the subsystem they have in other AGORA2 strains.

reaction | equation | compartment | EC | gene rule | PMID
HMGCOAS: Hydroxymethylglutaryl CoA synthase | CoA + H+ + Hydroxymethylglutaryl-CoA ⇌ Acetoacetyl-CoA + Acetyl-CoA + H2O | cytoplasm | 2.3.3.10 | ERR2221327.contigs.RAST.CDS.1872 | -
MEVK1c: Mevalonate Kinase (ATP) Cytosol | ATP + (R)-mevalonate → (R)-5-phosphonatomevalonate(3-) + ADP + H+ | cytoplasm | - | ERR2221327.contigs.RAST.CDS.1190 | -
PMEVKc: Phosphomevalonate Kinase, Cytosol | (R)-5-phosphonatomevalonate(3-) + ATP → (R)-5-Diphosphomevalonate + ADP | cytoplasm | - | ERR2221327.contigs.RAST.CDS.1188 | -
DPMVDc: Diphosphomevalonate Decarboxylase, Cytosol | (R)-5-Diphosphomevalonate + ATP → ADP + CO2 + Isopentenyl diphosphate + phosphate | cytoplasm | - | ERR2221327.contigs.RAST.CDS.1189 | -
IPDDI: Isopentenyl-Diphosphate D-Isomerase | Isopentenyl diphosphate ⇌ Dimethylallyl diphosphate | cytoplasm | 5.3.3.2 | ERR2221327.contigs.RAST.CDS.1187 | -

Genes: ERR2221327.contigs.RAST.CDS.1189, ERR2221327.contigs.RAST.CDS.1872, ERR2221327.contigs.RAST.CDS.1187, ERR2221327.contigs.RAST.CDS.1190, ERR2221327.contigs.RAST.CDS.1188